EMBL GEMs Methyloceanibacter marginalis R 67177: Butanoate metabolism
Organism: Methyloceanibacter marginalis R 67177
3 reactions and 4 genes.
The model file names no subsystems; reactions are grouped by the subsystem or pathway that their identifiers have in BiGG, VMH, KEGG or MetaCyc, so a group may be only a fragment of its pathway.

1. Acetoin dehydrogenase, EC 1.1.1.303
   NAD+ + R Acetoin → H+ + NADH + Diacetyl  (cytosol)
   Genes: WP_069623270.1

2. Acetoin dehydrogenase
   NADP+ + R Acetoin → H+ + NADPH + Diacetyl  (cytosol)
   Genes: WP_069623270.1

3. HCO3 equilibration reaction, EC 4.2.1.1
   CO2 + H2O ⇌ H+ + Bicarbonate  (cytosol)
   Genes: WP_069623520.1 or WP_069624694.1 or WP_069625026.1 (can also be spontaneous)